Pentose phosphate pathway in Lachnospiraceae nov ERR1204061
Subsystem of AGORA2 Lachnospiraceae nov ERR1204061, a genome-scale metabolic model of Lachnospiraceae nov ERR1204061, version 2.01. It holds 15 reactions and 23 genes.
Reactions are grouped by the subsystem they have in other AGORA2 strains.

1. Deoxyribokinase, EC 2.7.1.15
   ATP + 2-deoxy-D-ribose → 2-deoxy-D-ribose 5-phosphate(2-) + ADP + H+  (cytoplasm)
   Genes: ERR1204061.contigs.RAST.CDS.2695 or ERR1204061.contigs.RAST.CDS.421
   Rhea 30874; KEGG R02750; MetaNetX MNXR97781

2. 2-Deoxy-D-ribose-5-phosphate acetaldehyde-lyase, EC 4.1.2.4
   2-deoxy-D-ribose 5-phosphate(2-) ⇌ Acetaldehyde + Glyceraldehyde 3-phosphate  (cytoplasm)
   Genes: ERR1204061.contigs.RAST.CDS.1505
   MetaNetX MNXR50871

3. 2-dehydro-3-deoxy-D-gluconate-6-phosphate, EC 4.1.2.14
   2-Dehydro-3-deoxy-D-gluconate 6-phosphate ⇌ Glyceraldehyde 3-phosphate + Pyruvate  (cytoplasm)
   Genes: ERR1204061.contigs.RAST.CDS.3226 and ERR1204061.contigs.RAST.CDS.3226
   MetaNetX MNXR55318

4. Transketolase, EC 2.2.1.1
   alpha-D-Ribose 5-phosphate + D-xylulose 5-phosphate(2-) ⇌ Glyceraldehyde 3-phosphate + Sedoheptulose 7-phosphate  (cytoplasm)
   Genes: ERR1204061.contigs.RAST.CDS.1104 or ERR1204061.contigs.RAST.CDS.885 or ERR1204061.contigs.RAST.CDS.3367 or ERR1204061.contigs.RAST.CDS.3368 or ERR1204061.contigs.RAST.CDS.1105 or ERR1204061.contigs.RAST.CDS.886
   MetaNetX MNXR104868

5. Transketolase, EC 2.2.1.1
   D-Erythrose 4-phosphate + D-xylulose 5-phosphate(2-) ⇌ D-Fructose 6-phosphate + Glyceraldehyde 3-phosphate  (cytoplasm)
   Genes: ERR1204061.contigs.RAST.CDS.1104 or ERR1204061.contigs.RAST.CDS.885 or ERR1204061.contigs.RAST.CDS.3367 or ERR1204061.contigs.RAST.CDS.1105 or ERR1204061.contigs.RAST.CDS.886 or ERR1204061.contigs.RAST.CDS.3368
   KEGG R01830; MetaNetX MNXR104869

6. ATPSedoheptulose 7-phosphate 1-phosphotransferase, EC 2.7.1.11
   ATP + Sedoheptulose 7-phosphate → ADP + H+ + Sedoheptulose 1,7-bisphosphate  (cytoplasm)
   Genes: ERR1204061.contigs.RAST.CDS.928 or ERR1204061.contigs.RAST.CDS.526
   MetaNetX MNXR4174

7. Sedoheptulose 1,7-bisphosphate D-glyceraldehyde-3-phosphate-lyase, EC 4.1.2.13
   Sedoheptulose 1,7-bisphosphate ⇌ Dihydroxyacetone phosphate + D-Erythrose 4-phosphate  (cytoplasm)
   Genes: ERR1204061.contigs.RAST.CDS.420 or ERR1204061.contigs.RAST.CDS.182 or ERR1204061.contigs.RAST.CDS.438
   MetaNetX MNXR2186

8. 2-Deoxy-D-Ribose 1-Phosphate 1, 5-Phosphomutase Ec:5.4.2.7
   2-Deoxy-D-ribose 1-phosphate ⇌ 2-deoxy-D-ribose 5-phosphate(2-)  (cytoplasm)
   Genes: ERR1204061.contigs.RAST.CDS.1503
   MetaNetX MNXR4396

9. 6-Phosphogluconolactonase, EC 3.1.1.31
   6-phospho-D-glucono-1,5-lactone + H2O → 6-Phospho-D-gluconate + H+  (cytoplasm)
   Genes: ERR1204061.contigs.RAST.CDS.3089
   Rhea 12559; KEGG R02035; MetaNetX MNXR102539

10. Phosphopentomutase, EC 5.4.2.-, 5.4.2.2, 5.4.2.7
   alpha-D-Ribose 1-phosphate ⇌ alpha-D-Ribose 5-phosphate  (cytoplasm)
   Genes: ERR1204061.contigs.RAST.CDS.1503
   MetaNetX MNXR103115

11. Phosphoribosylpyrophosphate Synthetase, EC 2.7.6.1
   ATP + alpha-D-Ribose 5-phosphate ⇌ AMP + H+ + 5-Phospho-alpha-D-ribose 1-diphosphate  (cytoplasm)
   Genes: ERR1204061.contigs.RAST.CDS.448 or ERR1204061.contigs.RAST.CDS.2030
   MetaNetX MNXR103215

12. Ribose-5-Phosphate Isomerase, EC 5.3.1.6
   alpha-D-Ribose 5-phosphate ⇌ D-ribulose 5-phosphate(2-)  (cytoplasm)
   Genes: ERR1204061.contigs.RAST.CDS.442 or ERR1204061.contigs.RAST.CDS.471
   MetaNetX MNXR104084

13. Ribulose 5-Phosphate 3-Epimerase, EC 5.1.3.1
   D-ribulose 5-phosphate(2-) ⇌ D-xylulose 5-phosphate(2-)  (cytoplasm)
   Genes: ERR1204061.contigs.RAST.CDS.348
   KEGG R01529; MetaNetX MNXR104083

14. Ribokinase, EC 2.7.1.15
   ATP + D-ribose → ADP + H+ + alpha-D-Ribose 5-phosphate  (cytoplasm)
   Genes: ERR1204061.contigs.RAST.CDS.421 or ERR1204061.contigs.RAST.CDS.2695
   MetaNetX MNXR103431

15. Xylulokinase, EC 2.7.1.17
   ATP + D-xylulose → ADP + H+ + D-xylulose 5-phosphate(2-)  (cytoplasm)
   Genes: ERR1204061.contigs.RAST.CDS.479
   KEGG R01639; MetaNetX MNXR105255

Genes: ERR1204061.contigs.RAST.CDS.2695, ERR1204061.contigs.RAST.CDS.421, ERR1204061.contigs.RAST.CDS.1505, ERR1204061.contigs.RAST.CDS.3226, ERR1204061.contigs.RAST.CDS.420, ERR1204061.contigs.RAST.CDS.182, ERR1204061.contigs.RAST.CDS.438, ERR1204061.contigs.RAST.CDS.928, ERR1204061.contigs.RAST.CDS.526, ERR1204061.contigs.RAST.CDS.3089, ERR1204061.contigs.RAST.CDS.1503, ERR1204061.contigs.RAST.CDS.448, ERR1204061.contigs.RAST.CDS.2030, ERR1204061.contigs.RAST.CDS.348, ERR1204061.contigs.RAST.CDS.442, ERR1204061.contigs.RAST.CDS.471, ERR1204061.contigs.RAST.CDS.1104, ERR1204061.contigs.RAST.CDS.885, ERR1204061.contigs.RAST.CDS.3367, ERR1204061.contigs.RAST.CDS.3368, ERR1204061.contigs.RAST.CDS.1105, ERR1204061.contigs.RAST.CDS.886, ERR1204061.contigs.RAST.CDS.479